Pathway: Folate transport and metabolism - Streptomyces nodosus
KEGG pathway snq04981
Organism: Streptomyces nodosus (Prokaryotes > Bacteria > Actinomycetota > Streptomyces)
The steps and any description are KEGG's general ones. This genome's genes are matched to them by orthology.
Only part of this genome's gene assignments is listed here.
Class: Organismal Systems > Digestive system

[Genes]
CP978_26575: homocysteine S-methyltransferase [K00547; EC 2.1.1.10]
metH (CP978_07870): methionine synthase [K00548; EC 2.1.1.13]
CP978_20680: glycine hydroxymethyltransferase [K00600; EC 2.1.2.1]
CP978_23050: serine hydroxymethyltransferase [K00600; EC 2.1.2.1]
CP978_23480: serine hydroxymethyltransferase [K00600; EC 2.1.2.1]
CP978_14850: 5-formyltetrahydrofolate cyclo-ligase [K01934; EC 6.3.3.2]
